L-methionine biosynthesis via de novo pathway in Pseudohoeflea suaedae

Class: Amino-acid biosynthesis. Proteins placed by automatic annotation (unreviewed entries).

Sub-pathway: L-homocysteine from O-succinyl-L-homoserine
Step 1 of 1. Genes: metZ (E2A64_03400, A0A4R5PMG0)
  O-succinyl-L-homoserine + hydrogen sulfide = L-homocysteine + succinate [RHEA:27826]

Sub-pathway: L-homoserine from L-aspartate
Step 1 of 3: aspartate kinase (EC 2.7.2.4). Genes: E2A64_14105 (A0A4R5PIA9)
  L-aspartate + ATP = 4-phospho-L-aspartate + ADP [RHEA:23776]
Step 2 of 3: aspartate-semialdehyde dehydrogenase (EC 1.2.1.11). Genes: asd (E2A64_01175, A0A4R5PMM0)
  L-aspartate 4-semialdehyde + phosphate + NADP(+) = 4-phospho-L-aspartate + NADPH + H(+) [RHEA:24284]

Sub-pathway: L-methionine from L-homocysteine (MetH route)
Step 1 of 1: methionine synthase (EC 2.1.1.13). Genes: metH (E2A64_13340, A0A4R5PKK5)
  (6S)-5-methyl-5,6,7,8-tetrahydrofolate + L-homocysteine = (6S)-5,6,7,8-tetrahydrofolate + L-methionine [RHEA:11172]

Sub-pathway: O-acetyl-L-homoserine from L-homoserine
Step 1 of 1: homoserine O-acetyltransferase (EC 2.3.1.31). Genes: metAA (E2A64_00065, A0A4R5PKY9)
  L-homoserine + acetyl-CoA = O-acetyl-L-homoserine + CoA [RHEA:13701]

Not placed at a step:
Other members. Genes: E2A64_09160 (A0A4R5PQA4)
